Organism: Yersinia enterocolitica subsp. palearctica Y11. Proteins placed by automatic annotation (unreviewed entries).

Member: N-acetylglucosamine kinase (EC 2.7.1.59). Genes: nagK (Y11_05561, A0A0H3NSQ4)
  N-acetyl-D-glucosamine + ATP = N-acetyl-D-glucosamine 6-phosphate + ADP + H(+) [RHEA:17417]
Member: anhydro-N-acetylmuramic acid kinase (EC 2.7.1.170). Genes: anmK (Y11_08471, A0A0H3NV85)
  1,6-anhydro-N-acetyl-beta-muramate + ATP + H2O = N-acetyl-D-muramate 6-phosphate + ADP + H(+) [RHEA:24952]
Member: N-acetylmuramic acid 6-phosphate etherase (EC 4.2.1.126). Genes: murQ (Y11_42431, A0A0H2UKZ5), murQ (Y11_25611, A0A0H3NMM2)
  N-acetyl-D-muramate 6-phosphate + H2O = N-acetyl-D-glucosamine 6-phosphate + (R)-lactate [RHEA:26410]
Member: UDP-N-acetylmuramate L-alanyl-gamma-D-glutamyl-meso-2,6-diaminoheptanedioate ligase (EC 6.3.2.45). Genes: mpl (Y11_36491, A0A0H3NV66)
  UDP-N-acetyl-alpha-D-muramate + L-alanyl-gamma-D-glutamyl-meso-2,6-diaminopimelate + ATP = UDP-N-acetyl-alpha-D-muramoyl-L-alanyl-gamma-D-glutamyl-meso-2,6-diaminopimelate + ADP + phosphate + H(+) [RHEA:29563]
Other members. Genes: nagZ (Y11_05481, A0A0H3NR50)

Pathway: peptidoglycan recycling (cell wall biogenesis) in Yersinia enterocolitica subsp. palearctica Y11.
